MapMan bin: Vesicle trafficking > multi-pathway trafficking regulation > clathrin coated vesicle (CCV) machinery > AP-2 cargo adaptor complex > small subunit sigma (AP2S)
Species: Beta vulgaris subsp. vulgaris
Database: MapMan bin assignment (MapMan store resource 534)
Identifier: 22.5.1.3.4
Parent bin: Vesicle trafficking > multi-pathway trafficking regulation > clathrin coated vesicle (CCV) machinery > AP-2 cargo adaptor complex

Genes assigned to this bin (1):
- bv6_130690_ccpm
